# Folate biosynthesis - Allobosea vestrisii
KEGG pathway bves00790
Organism: Allobosea vestrisii (Prokaryotes > Bacteria > Alphaproteobacteria > Allobosea)
Derived from the reference map by orthology, which does not show that the pathway is active here.
Class: Metabolism > Metabolism of cofactors and vitamins

Tetrahydrofolate biosynthesis, GTP => THF (module M00126, complete in this genome):
Step 1: GTP => Formamidopyrimidine nucleoside triphosphate. GTP + H2O <=> Formamidopyrimidine nucleoside triphosphate (R00428, EC 3.5.4.16). Catalysed by GTP cyclohydrolase IA: folE (QO058_27440).
Step 2: Formamidopyrimidine nucleoside triphosphate => 2,5-Diaminopyrimidine nucleoside triphosphate. Formamidopyrimidine nucleoside triphosphate + H2O <=> 2,5-Diaminopyrimidine nucleoside triphosphate + Formate (R05046, EC 3.5.4.16). Catalysed by GTP cyclohydrolase IA: folE.
Step 3: 2,5-Diaminopyrimidine nucleoside triphosphate <=> 2,5-Diamino-6-(5'-triphosphoryl-3',4'-trihydroxy-2'-oxopentyl)-amino-4-oxopyrimidine (R05048, EC 3.5.4.16). Catalysed by GTP cyclohydrolase IA: folE.
Step 4: 2,5-Diamino-6-(5'-triphosphoryl-3',4'-trihydroxy-2'-oxopentyl)-amino-4-oxopyrimidine => 7,8-Dihydroneopterin 3'-triphosphate. 7,8-Dihydroneopterin 3'-triphosphate + H2O <=> 2,5-Diamino-6-(5'-triphosphoryl-3',4'-trihydroxy-2'-oxopentyl)-amino-4-oxopyrimidine (R04639, EC 3.5.4.16). Catalysed by GTP cyclohydrolase IA: folE.
Step 5: 7,8-Dihydroneopterin 3'-triphosphate => Dihydroneopterin phosphate. Reaction R04638. No gene is listed for this step.
Step 6: Dihydroneopterin phosphate => 7,8-Dihydroneopterin. Reaction R04621. No gene is listed for this step.
Alternative to steps 5-6: 7,8-Dihydroneopterin 3'-triphosphate => 7,8-Dihydroneopterin. 7,8-Dihydroneopterin 3'-triphosphate + 3 H2O <=> 7,8-Dihydroneopterin + 3 Orthophosphate (R04620, EC 3.1.3.1). Catalysed by alkaline phosphatase: QO058_08295; alkaline phosphatase D: QO058_27660.
Step 7: 7,8-Dihydroneopterin => 6-(Hydroxymethyl)-7,8-dihydropterin. 7,8-Dihydroneopterin <=> Glycolaldehyde + 6-(Hydroxymethyl)-7,8-dihydropterin (R03504, EC 4.1.2.25). Catalysed by 7,8-dihydroneopterin aldolase/epimerase/oxygenase: folB (QO058_11995).
Step 8: 6-(Hydroxymethyl)-7,8-dihydropterin => 6-Hydroxymethyl-7,8-dihydropterin diphosphate. ATP + 6-(Hydroxymethyl)-7,8-dihydropterin <=> AMP + 6-Hydroxymethyl-7,8-dihydropterin diphosphate (R03503, EC 2.7.6.3). Catalysed by 2-amino-4-hydroxy-6-hydroxymethyldihydropteridine diphosphokinase: folK (QO058_12000).
Step 9: From the product of step 7: 6-(Hydroxymethyl)-7,8-dihydropterin => Dihydropteroate. 6-(Hydroxymethyl)-7,8-dihydropterin + 4-Aminobenzoate <=> Dihydropteroate + H2O (R03066, EC 2.5.1.15). Catalysed by dihydropteroate synthase: folP (QO058_11990).
Step 10: From the product of step 8: 6-Hydroxymethyl-7,8-dihydropterin diphosphate => Dihydropteroate. 6-Hydroxymethyl-7,8-dihydropterin diphosphate + 4-Aminobenzoate <=> Diphosphate + Dihydropteroate (R03067, EC 2.5.1.15). Catalysed by dihydropteroate synthase: folP.
Step 11: Dihydropteroate => Dihydrofolate. ATP + Dihydropteroate + L-Glutamate <=> ADP + Orthophosphate + Dihydrofolate (R02237, EC 6.3.2.12, 6.3.2.17). Catalysed by dihydrofolate synthase / folylpolyglutamate synthase: QO058_17545.
Step 12: Dihydrofolate <=> Tetrahydrofolate. Tetrahydrofolate + NAD+ <=> Dihydrofolate + NADH + H+ (R00936, EC 1.5.1.3). Catalysed by dihydrofolate reductase: QO058_05545. Alternatively: Tetrahydrofolate + NADP+ <=> Dihydrofolate + NADPH + H+ (R00939, EC 1.5.1.3). Catalysed by dihydrofolate reductase: QO058_05545.

Molybdenum cofactor biosynthesis, GTP => molybdenum cofactor (module M00880, complete in this genome):
Step 1: GTP => (8S)-3',8-Cyclo-7,8-dihydroguanosine 5'-triphosphate. GTP + S-Adenosyl-L-methionine + Reduced acceptor <=> (8S)-3',8-Cyclo-7,8-dihydroguanosine 5'-triphosphate + 5'-Deoxyadenosine + L-Methionine + Acceptor (R09394, EC 4.1.99.22). Catalysed by GTP 3',8-cyclase: moaA (QO058_25980).
Step 2: (8S)-3',8-Cyclo-7,8-dihydroguanosine 5'-triphosphate => Precursor Z. (8S)-3',8-Cyclo-7,8-dihydroguanosine 5'-triphosphate + H2O <=> Precursor Z + Diphosphate (R11372, EC 4.6.1.17). Catalysed by cyclic pyranopterin monophosphate synthase: moaC (QO058_01860).
Step 3: Precursor Z => Molybdopterin. Precursor Z + 2 Thiocarboxy-[sulfur-carrier protein] <=> Molybdopterin + 2 Sulfur-carrier protein (R09395, EC 2.8.1.12). Catalysed by molybdopterin synthase catalytic subunit: QO058_06715.
Step 4: Molybdopterin => Adenylated molybdopterin. ATP + Molybdopterin <=> Diphosphate + Adenylated molybdopterin (R09726, EC 2.7.7.75). Catalysed by molybdopterin adenylyltransferase: mog (QO058_06200).
Step 5: Adenylated molybdopterin => Molybdoenzyme molybdenum cofactor. Adenylated molybdopterin + Molybdate <=> Molybdoenzyme molybdenum cofactor + AMP + H2O (R09735, EC 2.10.1.1). Catalysed by molybdopterin molybdotransferase: QO058_01865, QO058_22570.

PreQ1 biosynthesis, GTP => 7-Aminomethyl-7-deazaguanine (module M00988, partly present):
Step 1: GTP => Formamidopyrimidine nucleoside triphosphate. Reaction R00428 (folE), as in step 1 of module M00126.
Step 2: Formamidopyrimidine nucleoside triphosphate => 2,5-Diaminopyrimidine nucleoside triphosphate. Reaction R05046 (folE), as in step 2 of module M00126.
Step 3: 2,5-Diaminopyrimidine nucleoside triphosphate => 2,5-Diamino-6-(5'-triphosphoryl-3',4'-trihydroxy-2'-oxopentyl)-amino-4-oxopyrimidine. Reaction R05048 (folE), as in step 3 of module M00126.
Step 4: 2,5-Diamino-6-(5'-triphosphoryl-3',4'-trihydroxy-2'-oxopentyl)-amino-4-oxopyrimidine => 7,8-Dihydroneopterin 3'-triphosphate. Reaction R04639 (folE), as in step 4 of module M00126.
Step 5: 7,8-Dihydroneopterin 3'-triphosphate => 6-Carboxy-5,6,7,8-tetrahydropterin. Reaction R09959. No gene is listed for this step.
Step 6: 6-Carboxy-5,6,7,8-tetrahydropterin => 7-Carboxy-7-carbaguanine. Reaction R10002. No gene is listed for this step.
Step 7: 7-Carboxy-7-carbaguanine => 7-Cyano-7-carbaguanine. 2 ATP + Ammonia + 7-Carboxy-7-carbaguanine <=> 2 AMP + 2 Diphosphate + 7-Cyano-7-carbaguanine (R09978, EC 6.3.4.20). Catalysed by 7-cyano-7-deazaguanine synthase: queC (QO058_06815).
Step 8: 7-Cyano-7-carbaguanine => 7-Aminomethyl-7-carbaguanine. 7-Aminomethyl-7-carbaguanine + 2 NADP+ <=> 7-Cyano-7-carbaguanine + 2 NADPH + 2 H+ (R07605, EC 1.7.1.13). Catalysed by 7-cyano-7-deazaguanine reductase: queF (QO058_29100).

Further reactions:
GTP => 2,5-Diamino-6-(5-phospho-D-ribosylamino)pyrimidin-4(3H)-one. GTP + 4 H2O <=> Formate + 2,5-Diamino-6-(5-phospho-D-ribosylamino)pyrimidin-4(3H)-one + 2 Orthophosphate (R00425, EC 3.5.4.25). Catalysed by GTP cyclohydrolase II: ribA (QO058_07060); 3,4-dihydroxy 2-butanone 4-phosphate synthase / GTP cyclohydrolase II: ribB (QO058_11965).
7,8-Dihydroneopterin => 7,8-Dihydroxanthopterin. 7,8-Dihydroneopterin + Oxygen <=> 7,8-Dihydroxanthopterin + Formate + Glycolaldehyde (R11037, EC 1.13.11.81). Catalysed by 7,8-dihydroneopterin aldolase/epimerase/oxygenase: folB.
7,8-Dihydroneopterin <=> 7,8-Dihydromonapterin (R11073, EC 5.1.99.8). Catalysed by 7,8-dihydroneopterin aldolase/epimerase/oxygenase: folB.
Dihydrofolate <=> Folate. Dihydrofolate + NAD+ <=> Folate + NADH + H+ (R02235, EC 1.5.1.3). Catalysed by dihydrofolate reductase: QO058_05545.
Folate => Tetrahydrofolate. Tetrahydrofolate + 2 NAD+ <=> Folate + 2 NADH + 2 H+ (R00937, EC 1.5.1.3). Catalysed by dihydrofolate reductase: QO058_05545.
Tetrahydrofolate <=> THF-L-glutamate. ATP + Tetrahydrofolate + L-Glutamate <=> ADP + Orthophosphate + THF-L-glutamate (R00942, EC 6.3.2.17). Catalysed by dihydrofolate synthase / folylpolyglutamate synthase: QO058_17545.
Folate => Tetrahydrofolate. Tetrahydrofolate + 2 NADP+ <=> Folate + 2 NADPH + 2 H+ (R00940, EC 1.5.1.3). Catalysed by dihydrofolate reductase: QO058_05545.
Dihydrofolate <=> Folate. Dihydrofolate + NADP+ <=> Folate + NADPH + H+ (R02236, EC 1.5.1.3). Catalysed by dihydrofolate reductase: QO058_05545.
4a-Hydroxytetrahydrobiopterin => Dihydrobiopterin. 4a-Hydroxytetrahydrobiopterin <=> Dihydrobiopterin + H2O (R04734, EC 4.2.1.96). Catalysed by 4a-hydroxytetrahydrobiopterin dehydratase: QO058_15800.
7,8-Dihydrobiopterin => Tetrahydrobiopterin. Tetrahydrobiopterin + NADP+ <=> 7,8-Dihydrobiopterin + NADPH + H+ (R11765, EC 1.5.1.3). Catalysed by dihydrofolate reductase: QO058_05545.
Molybdoenzyme molybdenum cofactor => Guanylyl molybdenum cofactor. Molybdoenzyme molybdenum cofactor + GTP <=> Guanylyl molybdenum cofactor + Diphosphate (R11581, EC 2.7.7.77). Catalysed by molybdenum cofactor guanylyltransferase: mobA (QO058_22465).
Molybdoenzyme molybdenum cofactor => Cytidylyl molybdenum cofactor. Molybdoenzyme molybdenum cofactor + CTP <=> Cytidylyl molybdenum cofactor + Diphosphate (R11582, EC 2.7.7.76). Catalysed by molybdenum cofactor cytidylyltransferase: QO058_04170.
Chorismate => 4-Amino-4-deoxychorismate. Chorismate + L-Glutamine <=> 4-Amino-4-deoxychorismate + L-Glutamate (R01716, EC 2.6.1.85). Catalysed by para-aminobenzoate synthetase / 4-amino-4-deoxychorismate lyase: QO058_12725.
4-Amino-4-deoxychorismate => 4-Aminobenzoate. 4-Amino-4-deoxychorismate <=> 4-Aminobenzoate + Pyruvate (R05553, EC 4.1.3.38). Catalysed by para-aminobenzoate synthetase / 4-amino-4-deoxychorismate lyase: QO058_12725.
THF-polyglutamate <=> THF-polyglutamate. ATP + THF-polyglutamate(n) + L-Glutamate <=> ADP + Orthophosphate + THF-polyglutamate(n+1) (R04241, EC 6.3.2.17). Catalysed by dihydrofolate synthase / folylpolyglutamate synthase: QO058_17545.

Modules complete in this genome:
Tetrahydrofolate biosynthesis, GTP => THF (M00126)
Molybdenum cofactor biosynthesis, GTP => molybdenum cofactor (M00880)
